Organism: Fictibacillus phosphorivorans. Proteins placed by automatic annotation (unreviewed entries).

Sub-pathway: UDP-N-acetyl-alpha-D-glucosamine from N-acetyl-alpha-D-glucosamine 1-phosphate
Step 1 of 1: UDP-N-acetylglucosamine diphosphorylase (EC 2.7.7.23); glucosamine-1-phosphate N-acetyltransferase (EC 2.3.1.157). Genes: glmU (ABE65_000255, A0A160IID2), glmU (AWM68_17030, A0A163S420)
  N-acetyl-alpha-D-glucosamine 1-phosphate + UTP + H(+) = UDP-N-acetyl-alpha-D-glucosamine + diphosphate [RHEA:13509]
  alpha-D-glucosamine 1-phosphate + acetyl-CoA = N-acetyl-alpha-D-glucosamine 1-phosphate + CoA + H(+) [RHEA:13725]

Pathway: UDP-N-acetyl-alpha-D-glucosamine biosynthesis (nucleotide-sugar biosynthesis) in Fictibacillus phosphorivorans.
